FMN biosynthesis in Colletotrichum salicis

Class: Cofactor biosynthesis. Proteins placed by automatic annotation (unreviewed entries).

Sub-pathway: FMN from riboflavin (ATP route)
Step 1 of 1: riboflavin kinase (EC 2.7.1.26). Genes: CSAL01_08168 (A0A135URW6), CSAL01_01436 (A0A135V8M8)
  riboflavin + ATP = FMN + ADP + H(+) [RHEA:14357]
